Organism: Roseisalinus antarcticus. Proteins placed by automatic annotation (unreviewed entries).

Sub-pathway: sn-glycerol 3-phosphate from glycerol
Step 1 of 1: glycerol kinase (EC 2.7.1.30). Genes: glpK (ROA7023_00121, A0A1Y5RE71)
  glycerol + ATP = sn-glycerol 3-phosphate + ADP + H(+) [RHEA:21644]

Pathway: glycerol degradation via glycerol kinase pathway (polyol metabolism) in Roseisalinus antarcticus.
